Organism: Oryza sativa Japonica Group

Ligands in cell-cell communication lists:
Os02g0740700: listed by PlantPhoneDB; from orthologs
Q67VB1: listed by PlantPhoneDB; from orthologs

Receptor: Q94HB9